Organism: Utricularia gibba
Source: MapMan bin assignment (PLAZA 5.0)

Genes assigned to this bin (1):
- unitig_899.g14796

MapMan bin: Coenzyme metabolism > molybdenum cofactor biosynthesis > precursor Z biosynthesis > accessory protein (CNX3)
Identifier: 7.1.1.2
Parent bin: Coenzyme metabolism > molybdenum cofactor biosynthesis > precursor Z biosynthesis
